Path2Models BMID000000140893: Tetracycline biosynthesis
Organism: Plasmodium chabaudi chabaudi
1 reaction and 2 genes.
The model assigns no subsystems; reactions are grouped by the KEGG pathway of their KEGG reaction, so a group may be only a fragment of its pathway. Arrows are two-way because the pipeline did not curate directions.

1. Acetyl-CoA:carbon-dioxide ligase (ADP-forming) (MNXR358_i), EC 6.4.1.2
   H(+) + malonyl-CoA(5-) + ADP + phosphate <-> acetyl-CoA(4-) + ATP + bicarbonate  (intracellular)
   Genes: PC000014_02_0 or PC000605_02_0

Genes: PC000014_02_0, PC000605_02_0